L-glutamine degradation I

Organism: Marchantia polymorpha
Source: MpolymorphaCyc enzyme list, placed on PMN pathways by enzyme name (computationally predicted pathway/genome database)

Reactions in order:
1. L-glutamine + H2O => L-glutamate + ammonia + H+ (EC 3.5.1.38, 3.5.1.2; GLUTAMIN-RXN)
   enzyme: glutaminase, encoded by Mapoly0154s0030, Mapoly0040s0124, Mapoly0107s0036, Mapoly0021s0085, Mapoly0071s0086, Mapoly0126s0034, Mapoly0174s0014, Mapoly0002s0326, Mapoly0002s0330, Mapoly0023s0027, Mapoly0035s0030, Mapoly0008s0155, Mapoly0081s0077, Mapoly0029s0077

Genes (14): Mapoly0154s0030, Mapoly0040s0124, Mapoly0107s0036, Mapoly0021s0085, Mapoly0071s0086, Mapoly0126s0034, Mapoly0174s0014, Mapoly0002s0326, Mapoly0002s0330, Mapoly0023s0027, Mapoly0035s0030, Mapoly0008s0155, Mapoly0081s0077, Mapoly0029s0077

Identifier: GLUTAMINDEG-PWY
Pathway class: L-glutamine Degradation
Linked pathways: L-glutamate -> L-glutamate degradation II
Evidence in the reference record: experimental

Summary (from the reference record of this pathway):
General Background

L-glutamine is the amino group donor for many cellular biosynthetic reactions and serves as a storage reservoir of ammonia, playing an important role in nitrogen metabolism. In eukaryotes, L-glutamine is converted to L-glutamate by glutaminase, the enzyme responsible for L-glutamine catabolism. In plants, bacteria, and archaea, L-glutamine can also be converted to L-glutamate by the reversible glutamate synthase reaction, also known as GOGAT for glutamine: α-oxoglutarate aminotransferase (see pathway glutamine degradation II). [Voet04, Gottschalk86]

About This Pathway

Wild-type Escherichia coli K-12 grows only poorly on L-glutamine as the sole source of carbon, although mutants that gain the ability to utilize L-glutamine can be isolated easily [PMID 6115851]. In contrast, L-glutamine supports rapid growth as the sole source of nitrogen, although growth is biphasic with a transition in mid-log phase [PMID 12218022]. No mutants unable to utilize L-glutamine as the sole source of nitrogen have been identified.

Two enzymes able to degrade L-glutamine, glutaminase and glutaminase B, were purified from Escherichia coli B; no mutants were identified at the time, and thus the identity of the genes encoding them has not been established. Recently, two genes encoding glutaminases with properties resembling those of glutaminase A and B have been identified in Escherichia coli K-12 [PMID 18459799]. Reviewed in Reitzer, L., Catabolism of Amino Acids and Related Compounds, Module 3.4.7 [ECOSAL].
